N(7)-methylguanine-tRNA biosynthesis in Bos taurus

Class: tRNA modification. Proteins placed by automatic annotation (unreviewed entries).

Other members. Genes: WDR4 (A0A3Q1MFX4)
